Organism: Pisum sativum
Source: MapMan bin assignment (PLAZA 5.0)

Genes assigned to this bin (32):
Psat1g154200, Psat2g009080, Psat5g098320, Psat6g064520, Psat1g120440, Psat3g053400, Psat5g224760, Psat0s667g0080, Psat5g169800, Psat6g164960, Psat4g216600, Psat1g188520, Psat5g170840, Psat0s1933g0120, Psat1g099080, Psat7g079320, Psat0s4107g0080, Psat6g166160, Psat4g193040, Psat1g154080, Psat4g207800, Psat6g111400, Psat6g120640, Psat6g127760, Psat5g170800,
Psat6g194440, Psat6g127800, Psat3g179560, Psat5g160920, Psat6g206520, Psat1g102760, Psat3g176880

MapMan bin: Solute transport > primary active transport > ABC superfamily > ABC1 family > subfamily ABCC transporter
Identifier: 24.1.3.1.2
Parent bin: Solute transport > primary active transport > ABC superfamily > ABC1 family
